Benzoate degradation - Thermobacillus composti
KEGG pathway tco00362
Organism: Thermobacillus composti (Prokaryotes > Bacteria > Bacilli > Thermobacillus)
Projected from a reference pathway through KEGG orthologs, so not all of it need apply to this organism.
Class: Metabolism > Xenobiotics biodegradation and metabolism

Reactions
Catechol => 2-Hydroxymuconate semialdehyde. Catechol + Oxygen <=> 2-Hydroxymuconate semialdehyde (R00816, EC 1.13.11.2). Catalysed by catechol 2,3-dioxygenase: Theco_1480.
4-Hydroxy-2-oxopentanoate => Acetaldehyde + Pyruvate. Acetaldehyde + Pyruvate <=> 4-Hydroxy-2-oxopentanoate (R00750, EC 4.1.3.39). Catalysed by 4-hydroxy 2-oxovalerate aldolase: Theco_1039.
(S)-3-Hydroxybutanoyl-CoA => Acetoacetyl-CoA. (S)-3-Hydroxybutanoyl-CoA + NADP+ <=> Acetoacetyl-CoA + NADPH + H+ (R01976, EC 1.1.1.157). Catalysed by 3-hydroxybutyryl-CoA dehydrogenase: Theco_1807.
Acetoacetyl-CoA => Acetyl-CoA. 2 Acetyl-CoA <=> CoA + Acetoacetyl-CoA (R00238, EC 2.3.1.9). Catalysed by acetyl-CoA C-acetyltransferase: Theco_0414.
3-Sulfocatechol => 2-Hydroxymuconate. 3-Sulfocatechol + Oxygen + H2O <=> 2-Hydroxymuconate + Sulfite (R07795, EC 1.13.11.2). Catalysed by catechol 2,3-dioxygenase: Theco_1480.
